A KEGG organism pathway
Organism: Mesorhizobium ciceri biovar biserrulae (Prokaryotes > Bacteria > Alphaproteobacteria > Mesorhizobium)
Genes are placed on KEGG's reference pathway by orthology. The organism may not use every step.

## Reactions
- L-Lysine => N6-Hydroxy-L-lysine. L-Lysine + Oxygen + NADPH + H+ <=> N6-Hydroxy-L-lysine + NADP+ + H2O (R00448, EC 1.14.13.59). Catalysed by lysine N6-hydroxylase: Mesci_5807.
- L-Ornithine <=> D-Ornithine (R00672, EC 5.1.1.12). Catalysed by ornithine racemase: Mesci_5949.
- Links L-Aspartate 4-semialdehyde and L-2,4-Diaminobutanoate. L-Glutamate + L-Aspartate 4-semialdehyde <=> 2-Oxoglutarate + L-2,4-Diaminobutanoate (R06977, EC 2.6.1.76). Catalysed by diaminobutyrate-2-oxoglutarate transaminase: Mesci_5780.

Name of this pathway: Biosynthesis of various siderophores - Mesorhizobium ciceri biovar biserrulae
KEGG pathway mci00975
Class: Metabolism > Biosynthesis of other secondary metabolites
